External stimuli response > light > red/far red light > substrate adaptor of phytochrome signalling SCF ubiquitin ligase (AFR)
Eucalyptus grandis, MapMan bin assignment (PLAZA 5.0)

Identifier: 26.1.1.5
Parent bin: External stimuli response > light > red/far red light

Genes assigned to this bin (1):
- LOC104438381 (F-box protein AFR)
